Citric acid cycle in Bacillus nealsonii AAU1
Subsystem of AGORA2 Bacillus nealsonii AAU1, a genome-scale metabolic model of Bacillus nealsonii AAU1, version 2.01. It holds 24 reactions and 25 genes.

1. ATP-Citrate Lyase, EC 2.3.3.8, 4.1.3.6
   ATP + Citrate + CoA => Acetyl-CoA + ADP + Oxaloacetate + phosphate  (cytosol)
   Genes: g.31084.CDS.5106

2. Oxaloacetate synthase, reversible, EC 2.3.3.1, 2.3.3.3, 4.1.3.7
   Citrate + CoA + H+ <=> Acetyl-CoA + H2O + Oxaloacetate  (cytosol)
   Genes: 1202533.3.1152.peg

3. Malate Dehydrogenase, EC 1.1.1.299, 1.1.1.37
   L-malate + NAD+ <=> H+ + NADH + Oxaloacetate  (cytosol)
   Genes: 1202533.3.1148_38.peg or 1202533.3.1149_38.peg

4. ITP oxaloacetate carboxy lyase adding ITP phosphoenolpyruvate forming, irreversible
   ITP(3-) + Oxaloacetate => CO2 + IDP(3-) + Phosphoenolpyruvate  (cytosol)
   Genes: g.31084.CDS.947

5. aconitase (half-reaction A, Citrate hydro-lyase), EC 4.2.1.3
   Citrate <=> cis-Aconitate + H2O  (cytosol)
   Genes: g.31084.CDS.4505 and g.31084.CDS.4505

6. aconitase (half-reaction B, Isocitrate hydro-lyase), EC 4.2.1.3
   cis-Aconitate + H2O <=> Isocitrate  (cytosol)
   Genes: g.31084.CDS.4505 and g.31084.CDS.4505

7. Isocitrate Dehydrogenase (NADP), EC 1.1.1.42
   Isocitrate + NADP+ => 2-Oxoglutarate + CO2 + NADPH  (cytosol)
   Genes: 1202533.3.1151_7.peg

8. 2-oxoglutarate dehydrogenase, EC 1.2.4.2
   2-Oxoglutarate + H+ + Thiamine diphosphate => 3-Carboxy-1-hydroxypropyl-ThPP + CO2  (cytosol)
   Genes: 1202533.3.3296_11.peg or 1202533.3.3297_12.peg

9. 3-Carboxy-1-hydroxypropyl-ThPP:lipoamide, EC 1.2.4.2
   3-Carboxy-1-hydroxypropyl-ThPP + lipoamide <=> S-Succinyldihydrolipoamide + Thiamine diphosphate  (cytosol)
   Genes: 1202533.3.3296_11.peg or 1202533.3.3297_12.peg

10. Citrate Lyase, EC 4.1.3.6
   Citrate => Acetate + Oxaloacetate  (cytosol)
   Genes: g.31084.CDS.2695 or g.31084.CDS.2432

11. succinate dehyrdogenase, EC 1.3.99.1
   FADH2 + Ubiquinone-8 <=> FAD + Ubiquinol-8  (cytosol)
   Genes: (g.31084.CDS.1591 and g.31084.CDS.1698) or g.31084.CDS.1069

12. fumarate reductase, EC 1.3.99.1
   Fumarate + Menaquinol 8 => Menaquinone 8 + Succinate  (cytosol)
   Genes: 1202533.3.1098_23.peg or 1202533.3.1099_22.peg

13. Malate dehydrogenase (menaquinone 8 as acceptor), EC 1.1.5.4
   L-malate + Menaquinone 8 => Menaquinol 8 + Oxaloacetate  (cytosol)
   Genes: 1202533.3.876_40.peg

14. succinate dehydrogenase (irreversible) (menaquinone8)
   Menaquinone 8 + Succinate => Fumarate + Menaquinol 8  (cytosol)
   Genes: 1202533.3.1100_32.peg

15. fumarate reductase, EC 1.3.99.1
   2-Demethylmenaquinol 8 + Fumarate => 2-Demethylmenaquinone 8 + Succinate  (cytosol)
   Genes: 1202533.3.1098_23.peg or 1202533.3.1099_22.peg

16. succinate dehydrogenase, EC 1.3.5.2
   FAD + Succinate <=> FADH2 + Fumarate  (cytosol)
   Genes: (g.31084.CDS.1069 and g.31084.CDS.1698 and g.31084.CDS.1591) or (g.31084.CDS.1835 or g.31084.CDS.2936)

17. fumarate reductase, EC 1.3.99.1
   Fumarate + Ubiquinol-8 => Ubiquinone-8 + Succinate  (cytosol)

18. succinate dehydrogenase (irreversible), EC 1.3.5.2
   Ubiquinone-8 + Succinate => Fumarate + Ubiquinol-8  (cytosol)
   Genes: 1202533.3.1100_32.peg

19. Fumarase, EC 4.2.1.2
   Fumarate + H2O <=> L-malate  (cytosol)
   Genes: 1202533.3.1708_34.peg

20. (S)-Malate:FAD oxidoreductase, irreversible
   FAD + L-malate => FADH2 + Oxaloacetate  (cytosol)
   Genes: g.31084.CDS.262

21. Malate dehydrogenase (ubiquinone 8 as acceptor), EC 1.1.5.4
   L-malate + Ubiquinone-8 => Oxaloacetate + Ubiquinol-8  (cytosol)
   Genes: 1202533.3.876_40.peg

22. malic enzyme (NAD), EC 1.1.1.38
   L-malate + NAD+ => CO2 + NADH + Pyruvate  (cytosol)
   Genes: g.31084.CDS.3918

23. succinyl-CoA synthetase (ADP-forming), EC 6.2.1.5
   ATP + CoA + Succinate <=> ADP + phosphate + Succinyl-CoA  (cytosol)
   Genes: 1202533.3.382_21.peg or 1202533.3.383_20.peg

24. succinyl-CoA:enzyme N6-(dihydrolipoyl)lysine S-succinyltransferase, irreversible
   dihydrolipoamide + Succinyl-CoA => S-Succinyldihydrolipoamide + CoA  (cytosol)
   Genes: 1202533.3.3296_11.peg or 1202533.3.3297_12.peg

Genes: 1202533.3.3296_11.peg, 1202533.3.3297_12.peg, g.31084.CDS.5106, g.31084.CDS.4505, g.31084.CDS.2695, g.31084.CDS.2432, 1202533.3.1098_23.peg, 1202533.3.1099_22.peg, 1202533.3.1708_34.peg, 1202533.3.1151_7.peg, g.31084.CDS.262, 1202533.3.1148_38.peg, 1202533.3.1149_38.peg, 1202533.3.876_40.peg, g.31084.CDS.3918, g.31084.CDS.947, 1202533.3.1152.peg, g.31084.CDS.1069, g.31084.CDS.1698, g.31084.CDS.1591, g.31084.CDS.1835, g.31084.CDS.2936, 1202533.3.1100_32.peg, 1202533.3.382_21.peg, 1202533.3.383_20.peg